Malonyl-CoA biosynthesis in Saimiri boliviensis boliviensis

Class: Lipid metabolism. Proteins placed by automatic annotation (unreviewed entries).

Sub-pathway: malonyl-CoA from acetyl-CoA
Step 1 of 1: acetyl-CoA carboxylase (EC 6.4.1.2). Genes: ENSSBOG00000000679.1 (A0A2K6RYF9), ENSSBOG00000030895.1 (A0A2K6UBF6)
  hydrogencarbonate + acetyl-CoA + ATP = malonyl-CoA + ADP + phosphate + H(+) [RHEA:11308]
